Organism: Asparagus officinalis
Source: MapMan bin assignment (PLAZA 5.0)

Genes assigned to this bin (2):
- evm.TU.AsparagusV1_03.1312.V1.1
- evm.TU.AsparagusV1_06.417.V1.1

MapMan bin: Multi-process regulation > ppGpp (hyperphosphorylated guanylate) signalling > bifunctional ppGpp synthetase and hydrolase (RSH)
Identifier: 27.13.2
Parent bin: Multi-process regulation > ppGpp (hyperphosphorylated guanylate) signalling
